Organism: Alteraurantiacibacter buctensis. Proteins placed by automatic annotation (unreviewed entries).

Member: thymidylate synthase (EC 2.1.1.45). Genes: thyA (GRI99_08275, A0A844YZX4)
  dUMP + (6R)-5,10-methylene-5,6,7,8-tetrahydrofolate = 7,8-dihydrofolate + dTMP [RHEA:12104]

Pathway: dTTP biosynthesis (pyrimidine metabolism) in Alteraurantiacibacter buctensis.
